Lipopolysaccharide biosynthesis in Aggregatibacter segnis 933 AAPH 107 59761 2565235
Subsystem of AGORA2 Aggregatibacter segnis 933 AAPH 107 59761 2565235, a genome-scale metabolic model of Aggregatibacter segnis 933 AAPH 107 59761 2565235, version 2.01. It holds 30 reactions and 15 genes.

- D-Arabinose 5-phosphate + H2O + Phosphoenolpyruvate <=> 3-Deoxy-D-manno-octulosonate 8-phosphate + phosphate in the cytosol. 3-deoxy-D-manno-octulosonic-acid 8-phosphate synthease, reversible (EC 2.5.1.55), encoded by ADC59_RS00510.
- H2O + 3-Deoxy-D-manno-octulosonate 8-phosphate => 3-Deoxy-D-manno-2-octulosonate + phosphate in the cytosol. 3-deoxy-manno-octulosonate-8-phosphatase (EC 3.1.3.45), encoded by ADC59_RS05665.
- CTP + 3-Deoxy-D-manno-2-octulosonate => CMP-3-deoxy-D-manno-octulosonate + Diphosphate in the cytosol. 3-deoxy-manno-octulosonate cytidylyltransferase (EC 2.7.7.38), encoded by ADC59_RS08880.
- CMP-3-deoxy-D-manno-octulosonate + KDO-lipid IV(A) <=> CMP + H+ + KDO(2)-lipid IV(A) in the cytosol. 3-deoxy-D-manno-octulosonic acid transferase (EC 2.4.99.13), no gene assigned.
- Dodecanoyl-ACP (n-C12:0ACP) + KDO(2)-lipid IV(A) => acyl carrier protein + KDO(2)-lipid IV(A) with laurate in the cytosol. Endotoxin Synthesis (lauroyl transferase) (EC 2.3.1.-), encoded by ADC59_RS02625 or ADC59_RS06585.
- KDO(2)-lipid IV(A) with laurate + Myristoyl-ACP (n-C14:0ACP) => acyl carrier protein + KDO(2)-lipid (A) in the cytosol. Endotoxin Synthesis (myristoyl transferase) (EC 2.3.1.-), no gene assigned.
- ADP-L-glycero-D-manno-heptose + KDO(2)-lipid (A) => ADP + H+ + heptosyl-kdo2-lipidA in the cytosol. heptosyltransferase I (LPS core synthesis) (EC 2.4.1.-), no gene assigned.
- ADP-L-glycero-D-manno-heptose + heptosyl-kdo2-lipidA => ADP + H+ + heptosyl-heptosyl-kdo2-lipidA in the cytosol. heptosyltransferase II (LPS core synthesis) (EC 2.4.1.-), encoded by ADC59_RS07980 or ADC59_RS04305 or ADC59_RS02805.
- ATP + heptosyl-heptosyl-kdo2-lipidA => ADP + H+ + phospho-heptosyl-heptosyl-kdo2-lipidA in the cytosol. LPS heptose kinase I (LPS core synthesis) (EC 2.7.1.166), no gene assigned.
- ADP-L-glycero-D-manno-heptose + phospho-heptosyl-heptosyl-kdo2-lipidA => ADP + H+ + heptosyl-phospho-heptosyl-heptosyl-kdo2-lipidA in the cytosol. heptosyltransferase III (LPS core synthesis) (EC 2.4.1.-), no gene assigned.
- ATP + heptosyl-phospho-heptosyl-heptosyl-kdo2-lipidA => ADP + H+ + phospho-heptosyl-phospho-heptosyl-heptosyl-kdo2-lipidA in the cytosol. LPS heptose kinase II (LPS core synthesis) (EC 2.7.1.167), no gene assigned.
- CMP-3-deoxy-D-manno-octulosonate + phospho-heptosyl-phospho-heptosyl-heptosyl-kdo2-lipidA => CMP + H+ + kdo-phospho-heptosyl-phospho-heptosyl-heptosyl-kdo2-lipidA in the cytosol. 3-deoxy-D-manno-octulosonic acid transferase III (LPS core biosynthesis) (EC 2.4.99.12), no gene assigned.
- dTDP-L-rhamnose + kdo-phospho-heptosyl-phospho-heptosyl-heptosyl-kdo2-lipidA => dTDP + H+ + inner core oligosaccharide lipid A (E coli) in the cytosol. rhamnosyltransferase I (LPS core biosynthesis) (EC 2.4.1.-), no gene assigned.
- inner core oligosaccharide lipid A (E coli) + UDPglucose => glucosyl-inner core oligosaccharide lipid A + H+ + UDP in the cytosol. glucosyltransferase I (LPS core synthesis) (EC 2.4.1.-), no gene assigned.
- glucosyl-inner core oligosaccharide lipid A + UDPglucose => galactosyl-glucosyl-inner core oligosaccharide lipid A + H+ + UDP in the cytosol. galactosyltransferase I (LPS core synthesis) (EC 2.4.1.-), no gene assigned.
- galactosyl-glucosyl-inner core oligosaccharide lipid A + UDPglucose => glucosyl-galactosyl-glucosyl-inner core oligosaccharide lipid A + H+ + UDP in the cytosol. glucosyltransferase II (LPS core synthesis) (EC 2.4.1.-), no gene assigned.
- glucosyl-galactosyl-glucosyl-inner core oligosaccharide lipid A + UDPglucose => glucosyl-glucosyl-galactosyl-glucosyl-inner core oligosaccharide lipid A + H+ + UDP in the cytosol. glucosyltransferase III (LPS core synthesis) (EC 2.4.1.-), no gene assigned.
- ADP-L-glycero-D-manno-heptose + glucosyl-glucosyl-galactosyl-glucosyl-inner core oligosaccharide lipid A => ADP + core oligosaccharide lipid A + H+ in the cytosol. heptosyltransferase IV (LPS core synthesis) (EC 2.4.1.56), no gene assigned.
- CMP-3-deoxy-D-manno-octulosonate + 2,3,23-Tetrakis(beta-hydroxymyristoyl)-D-glucosaminyl-1,6-beta-D-glucosamine 1,4-bisphosphate => CMP + H+ + KDO-lipid IV(A) in the cytosol. 3-deoxy-D-manno-octulosonic acid transferase (EC 2.4.99.12), no gene assigned.
- Sedoheptulose 7-phosphate <=> D-Glycero-D-manno-heptose 7-phosphate in the cytosol. sedoheptulose 7-phosphate isomerase (reversible) (EC 5.3.1.-), no gene assigned.
- ATP + D-Glycero-D-manno-heptose 7-phosphate => ADP + D-Glycero-D-manno-heptose 1,7-bisphosphate + H+ in the cytosol. D-glycero-D-manno-heptose 7-phosphate kinase (EC 2.7.1.167, 2.7.7.70), no gene assigned.
- D-Glycero-D-manno-heptose 1,7-bisphosphate + H2O => D-Glycero-D-manno-heptose 1-phosphate + phosphate in the cytosol. D-glycero-D-manno-heptose 1,7-bisphosphate phosphatase (EC 3.1.3.82, 3.1.3.83), encoded by ADC59_RS02870.
- ATP + D-Glycero-D-manno-heptose 1-phosphate + H+ => ADP-D-glycero-D-manno-heptose + Diphosphate in the cytosol. D-glycero-D-manno-hepose 1-phosphate adenyltransferase (EC 2.7.1.167, 2.7.7.70), no gene assigned.
- ADP-D-glycero-D-manno-heptose => ADP-L-glycero-D-manno-heptose in the cytosol. ADP-D-glycero-D-manno-heptose epimerase (EC 5.1.3.20), encoded by ADC59_RS07985.
- dTDP-4-dehydro-6-deoxy-L-mannose(2-) + H+ + NADPH <=> dTDP-L-rhamnose + NADP+ in the cytosol. dTDP-4-dehydrorhamnose reductase, reversible (EC 1.1.1.133), no gene assigned.
- H2O + UDP-3-O-(3-hydroxytetradecanoyl)-N-acetylglucosamine => Acetate + UDP-3-O-(3-hydroxytetradecanoyl)-D-glucosamine in the cytosol. UDP-3-O-acetylglucosamine deacetylase (EC 3.5.1.108), encoded by ADC59_RS07310.
- (R)-3-Hydroxytetradecanoyl-[acyl-carrier protein] + UDP-3-O-(3-hydroxytetradecanoyl)-D-glucosamine => acyl carrier protein + H+ + UDP-2,3-bis(3-hydroxytetradecanoyl)glucosamine in the cytosol. UDP-3-O-(3-hydroxymyristoyl)glucosamine acyltransferase (EC 2.3.1.191), encoded by ADC59_RS03600.
- 2,3-Bis(3-hydroxytetradecanoyl)-beta-D-glucosaminyl 1-phosphate + UDP-2,3-bis(3-hydroxytetradecanoyl)glucosamine => H+ + Lipid A Disaccharide + UDP in the cytosol. Lipid A disaccaride synthase (EC 2.4.1.182), encoded by ADC59_RS03585.
- ATP + Lipid A Disaccharide => ADP + H+ + 2,3,23-Tetrakis(beta-hydroxymyristoyl)-D-glucosaminyl-1,6-beta-D-glucosamine 1,4-bisphosphate in the cytosol. Tetraacyldisaccharide 4kinase (EC 2.7.1.130), encoded by ADC59_RS08870.
- H2O + UDP-2,3-bis(3-hydroxytetradecanoyl)glucosamine => 2 H+ + 2,3-Bis(3-hydroxytetradecanoyl)-beta-D-glucosaminyl 1-phosphate + UMP in the cytosol. UDP-sugar hydrolase (EC 3.6.1.45), encoded by ADC59_RS01800.

Genes: ADC59_RS07985, ADC59_RS02625, ADC59_RS06585, ADC59_RS02870, ADC59_RS07980, ADC59_RS04305, ADC59_RS02805, ADC59_RS08880, ADC59_RS05665, ADC59_RS00510, ADC59_RS03585, ADC59_RS08870, ADC59_RS03600, ADC59_RS07310, ADC59_RS01800